Chorismate biosynthesis in Hyunsoonleella jejuensis

Class: Metabolic intermediate biosynthesis. Proteins placed by automatic annotation (unreviewed entries).

Sub-pathway: chorismate from D-erythrose 4-phosphate and phosphoenolpyruvate
Step 3 of 7: 3-dehydroquinate dehydratase (EC 4.2.1.10). Genes: aroQ (SAMN05421824_1478, A0A1H9FGW5)
  3-dehydroquinate = 3-dehydroshikimate + H2O [RHEA:21096]
Step 5 of 7: shikimate kinase (EC 2.7.1.71). Genes: aroK (SAMN05421824_1340, A0A1H9DV91)
  shikimate + ATP = 3-phosphoshikimate + ADP + H(+) [RHEA:13121]
Step 6 of 7: 3-phosphoshikimate 1-carboxyvinyltransferase (EC 2.5.1.19). Genes: aroA (SAMN05421824_0950, A0A1H9CLV6)
  3-phosphoshikimate + phosphoenolpyruvate = 5-O-(1-carboxyvinyl)-3-phosphoshikimate + phosphate [RHEA:21256]
Step 7 of 7: chorismate synthase (EC 4.2.3.5). Genes: aroC (SAMN05421824_3018, A0A1H9LGN9)
  5-O-(1-carboxyvinyl)-3-phosphoshikimate = chorismate + phosphate [RHEA:21020]
